Lipid metabolism > lipid A biosynthesis > 3-deoxy-D-manno-octulosonic acid (Kdo) transferase (KdtA)
Salvia bowleyana, MapMan bin assignment (PLAZA 5.0)

Identifier: 5.6.6
Parent bin: Lipid metabolism > lipid A biosynthesis

Genes assigned to this bin (1):
- SalBow3G2703
